MapMan bin: DNA damage response > base excision repair (BER) > DNA phosphatase (ZDP)
Species: Ceratophyllum demersum
Database: MapMan bin assignment (PLAZA 5.0)
Identifier: 14.5.6
Parent bin: DNA damage response > base excision repair (BER)

Genes assigned to this bin (1):
- CDE09G1444
